Chromatin organisation > post-translational histone modification > histone lysine methylation > AOD group histone demethylase activities
Medicago truncatula, MapMan bin assignment (PLAZA 5.0)

Identifier: 12.3.3.7
Parent bin: Chromatin organisation > post-translational histone modification > histone lysine methylation
Child terms with annotated genes: Chromatin organisation > post-translational histone modification > histone lysine methylation > AOD group histone demethylase activities > lysine-specific demethylase (LDL/KDM1) (5); Chromatin organisation > post-translational histone modification > histone lysine methylation > AOD group histone demethylase activities > lysine-specific demethylase (LDL3) (2)

Chromatin organisation > post-translational histone modification > histone lysine methylation > AOD group histone demethylase activities > lysine-specific demethylase (LDL/KDM1) (5):
Medtr1g050535, Medtr3g055090, Medtr3g113170, Medtr6g084700, Medtr8g464450

Chromatin organisation > post-translational histone modification > histone lysine methylation > AOD group histone demethylase activities > lysine-specific demethylase (LDL3) (2):
- Medtr3g113170
- Medtr1g023510
